Organism: Oryza sativa ssp. indica
Source: MapMan bin assignment (PLAZA 5.0)

Genes assigned to this bin (2):
- OsR498G0202807600.01
- OsR498G0611484800.01

MapMan bin: Photosynthesis > photophosphorylation > linear electron flow > ferredoxin-NADP reductase (FNR) activity > ferredoxin-NADP oxidoreductase
Identifier: 1.1.5.2.1
Parent bin: Photosynthesis > photophosphorylation > linear electron flow > ferredoxin-NADP reductase (FNR) activity
